# Alanine, aspartate and glutamate metabolism - Adlercreutzia hattorii
KEGG pathway ahat00250
Organism: Adlercreutzia hattorii (Prokaryotes > Bacteria > Actinomycetota > Adlercreutzia)
Derived from the reference map by orthology, which does not show that the pathway is active here.
Class: Metabolism > Amino acid metabolism

Reactions:
- L-Glutamate <=> Ammonia + 2-Oxoglutarate. L-Glutamate + NADP+ + H2O <=> 2-Oxoglutarate + Ammonia + NADPH + H+ (R00248, EC 1.4.1.4). Catalysed by glutamate dehydrogenase (NADP+): gdhA (ADCFC_13010), gdhA (ADCFC_14220).
- L-Glutamate => L-Glutamine. ATP + L-Glutamate + Ammonia <=> ADP + Orthophosphate + L-Glutamine (R00253, EC 6.3.1.2). Catalysed by glutamine synthetase: glnA (ADCFC_10660), ADCFC_22110.
- L-Glutamine => Ammonia + L-Glutamate. L-Glutamine + H2O <=> L-Glutamate + Ammonia (R00256, EC 3.5.1.2, 6.3.5.5). Catalysed by glutaminase: glnQ_2 (ADCFC_23620); carbamoyl-phosphate synthase large subunit: carB (ADCFC_12400); carbamoyl-phosphate synthase small subunit: carA (ADCFC_12390); phosphoribosylformylglycinamidine synthase subunit PurQ / glutaminase: thiC (ADCFC_08420).
- L-Glutamine => Carbamoyl phosphate. 2 ATP + L-Glutamine + HCO3- + H2O <=> 2 ADP + Orthophosphate + L-Glutamate + Carbamoyl phosphate (R00575, EC 6.3.5.5). Catalysed by carbamoyl-phosphate synthase large subunit: carB; carbamoyl-phosphate synthase small subunit: carA.
- L-Glutamine => D-Glucosamine 6-phosphate. L-Glutamine + D-Fructose 6-phosphate <=> L-Glutamate + D-Glucosamine 6-phosphate (R00768, EC 2.6.1.16). Catalysed by glutamine---fructose-6-phosphate transaminase (isomerizing): glmS (ADCFC_17380).
- L-Glutamine => 5-Phosphoribosylamine. 5-Phosphoribosylamine + Diphosphate + L-Glutamate <=> L-Glutamine + 5-Phospho-alpha-D-ribose 1-diphosphate + H2O (R01072, EC 2.4.2.14). Catalysed by amidophosphoribosyltransferase: purF (ADCFC_04250), ADCFC_24430.
- L-Aspartate <=> Oxaloacetate. L-Aspartate + 2-Oxoglutarate <=> Oxaloacetate + L-Glutamate (R00355, EC 2.6.1.1). Catalysed by aspartate aminotransferase: engB (ADCFC_20110).
- L-Aspartate => L-Alanine. L-Aspartate <=> L-Alanine + CO2 (R00397, EC 4.1.1.12). Catalysed by aspartate 4-decarboxylase: ubiE (ADCFC_06340).
- L-Asparagine => L-Aspartate. L-Asparagine + H2O <=> L-Aspartate + Ammonia (R00485, EC 3.5.1.1). Catalysed by L-asparaginase: tsf (ADCFC_09360).
- L-Aspartate <=> D-Aspartate (R00491, EC 5.1.1.13). Catalysed by aspartate racemase: ADCFC_09130.
- L-Aspartate <=> L-Asparagine. ATP + L-Aspartate + L-Glutamine + H2O <=> AMP + Diphosphate + L-Asparagine + L-Glutamate (R00578, EC 6.3.5.4). Catalysed by asparagine synthase (glutamine-hydrolysing): murI (ADCFC_09120).
- L-Aspartate => N6-(1,2-Dicarboxyethyl)-AMP. GTP + IMP + L-Aspartate <=> GDP + Orthophosphate + N6-(1,2-Dicarboxyethyl)-AMP (R01135, EC 6.3.4.4). Catalysed by adenylosuccinate synthase: dnaJ (ADCFC_01480).
- N6-(1,2-Dicarboxyethyl)-AMP => Fumarate. N6-(1,2-Dicarboxyethyl)-AMP <=> Fumarate + AMP (R01083, EC 4.3.2.2). Catalysed by adenylosuccinate lyase: purB (ADCFC_22870).
- L-Aspartate => N-Carbamoyl-L-aspartate. Carbamoyl phosphate + L-Aspartate <=> Orthophosphate + N-Carbamoyl-L-aspartate (R01397, EC 2.1.3.2). Catalysed by aspartate carbamoyltransferase catalytic subunit: pyrB (ADCFC_12270).
- L-Aspartate => N-(L-Arginino)succinate. ATP + L-Citrulline + L-Aspartate <=> AMP + Diphosphate + N-(L-Arginino)succinate (R01954, EC 6.3.4.5). Catalysed by argininosuccinate synthase: argG (ADCFC_04650).
- N-(L-Arginino)succinate => Fumarate. N-(L-Arginino)succinate <=> Fumarate + L-Arginine (R01086, EC 4.3.2.1). Catalysed by argininosuccinate lyase: ADCFC_04660.

Compounds on the reference map, across all species:
Ammonia; Pyruvate; L-Glutamate; 2-Oxoglutarate; Oxaloacetate; L-Alanine; Succinate; L-Aspartate; L-Glutamine; Fumarate; L-Asparagine; Citrate; Carbamoyl phosphate; Succinate semialdehyde; 4-Aminobutanoate; D-Glucosamine 6-phosphate; D-Aspartate; N-Carbamoyl-L-aspartate; 2-Oxoglutaramate; N-Acetyl-L-aspartate; 2-Oxosuccinamate; 5-Phosphoribosylamine; N-(L-Arginino)succinate; N6-(1,2-Dicarboxyethyl)-AMP; (S)-1-Pyrroline-5-carboxylate; N-Acetylaspartylglutamate; beta-Citryl-L-glutamate; N-Acetylaspartylglutamylglutamate

Related pathways:
- Glycolysis / Gluconeogenesis; Citrate cycle (TCA cycle); Arginine biosynthesis; Purine metabolism; Pyrimidine metabolism; Glycine, serine and threonine metabolism; Monobactam biosynthesis; Lysine biosynthesis; Arginine and proline metabolism; Histidine metabolism; beta-Alanine metabolism; Cyanoamino acid metabolism; D-Amino acid metabolism; Glutathione metabolism; Amino sugar and nucleotide sugar metabolism; Pyruvate metabolism; Glyoxylate and dicarboxylate metabolism; Butanoate metabolism; C5-Branched dibasic acid metabolism; Nicotinate and nicotinamide metabolism; Pantothenate and CoA biosynthesis; Porphyrin metabolism; Nitrogen metabolism
